Tetrahydrobiopterin biosynthesis in Ptilonorhynchus violaceus

Class: Cofactor biosynthesis. Proteins placed by automatic annotation (unreviewed entries).

Other members. Genes: Pts (PTIVIO_R02074, A0A7K6BWD7)
